Organism: Gracilibacillus boraciitolerans JCM 21714. Proteins placed by automatic annotation (unreviewed entries).

Sub-pathway: L-valine from pyruvate
Step 1 of 4: acetolactate synthase (EC 2.2.1.6). Genes: JCM21714_800 (W4VF87), JCM21714_802 (W4VG99)
  2 pyruvate + H(+) = (2S)-2-acetolactate + CO2 [RHEA:25249]
Step 2 of 4: ketol-acid reductoisomerase (NADP(+)) (EC 1.1.1.86); ketol-acid reductoisomerase [NAD(P)(+)] (EC 1.1.1.383). Genes: ilvC (JCM21714_803, W4VGE9)
  (2R)-2,3-dihydroxy-3-methylbutanoate + NADP(+) = (2S)-2-acetolactate + NADPH + H(+) [RHEA:22068]
  (2R,3R)-2,3-dihydroxy-3-methylpentanoate + NADP(+) = (S)-2-ethyl-2-hydroxy-3-oxobutanoate + NADPH + H(+) [RHEA:13493]
Step 4 of 4: branched-chain-amino-acid transaminase (EC 2.6.1.42). Genes: JCM21714_417 (W4VE44)
  L-isoleucine + 2-oxoglutarate = (S)-3-methyl-2-oxopentanoate + L-glutamate [RHEA:24801]
  L-leucine + 2-oxoglutarate = 4-methyl-2-oxopentanoate + L-glutamate [RHEA:18321]
  L-valine + 2-oxoglutarate = 3-methyl-2-oxobutanoate + L-glutamate [RHEA:24813]

Pathway: L-valine biosynthesis (amino-acid biosynthesis) in Gracilibacillus boraciitolerans JCM 21714.
